One subsystem of AGORA2 Phascolarctobacterium succinatutens YIT 12067, a genome-scale metabolic model of Phascolarctobacterium succinatutens YIT 12067, version 2.01: 20 reactions and 16 genes.
Reactions are grouped by the subsystem they have in other AGORA2 strains.

reaction | equation | compartment | EC | gene rule | PMID
Acetyl Coenzyme A Synthetase | Acetate + ATP + CoA → Acetyl-CoA + AMP + Diphosphate | cytoplasm | 6.2.1.1 | - | -
pyruvate dehydrogenase (dihydrolipoamide) reversible | S-Acetyldihydrolipoamide + CoA ⇌ Acetyl-CoA + dihydrolipoamide | cytoplasm | 2.3.1.12 | - | -
pyruvate dehydrogenase (dihydrolipoamide dehydrogenase) | dihydrolipoamide + NAD+ → H+ + lipoamide + NADH | cytoplasm | 1.8.1.4 | - | -
Enolase | D-Glycerate 2-phosphate ⇌ H2O + Phosphoenolpyruvate | cytoplasm | 4.2.1.11 | 626939.3.1325_3.peg | -
Pyruvate Kinase | ADP + H+ + Phosphoenolpyruvate → ATP + Pyruvate | cytoplasm | 2.7.1.40 | 626939.3.1787_36.peg | -
L-Lactate Dehydrogenase | L-lactate + NAD+ ⇌ H+ + NADH + Pyruvate | cytoplasm | 1.1.1.27 | 626939.3.peg.263 or 626939.3.peg.635 | -
phosphoenolpyruvate synthase | ATP + H2O + Pyruvate → AMP + 2 H+ + Phosphoenolpyruvate + phosphate | cytoplasm | 2.7.9.2 | 626939.3.peg.1701 | -
fructose-1-phosphate kinase | ATP + D-Fructose 1-phosphate → ADP + D-Fructose 1,6-bisphosphate + H+ | cytoplasm | 2.7.1.56 | 626939.3.peg.1586 | -
Fructose-Bisphosphate Aldolase | D-Fructose 1,6-bisphosphate ⇌ Dihydroxyacetone phosphate + Glyceraldehyde 3-phosphate | cytoplasm | 4.1.2.13 | 626939.3.78_5.peg | -
Triose-Phosphate Isomerase | Dihydroxyacetone phosphate ⇌ Glyceraldehyde 3-phosphate | cytoplasm | 5.3.1.1 | 626939.3.1323_30_45.peg | -
Glyceraldehyde-3-Phosphate Dehydrogenase | Glyceraldehyde 3-phosphate + NAD+ + phosphate ⇌ 3-Phospho-D-glyceroyl phosphate + H+ + NADH | cytoplasm | 1.2.1.12, 1.2.1.59 | 626939.3.1322_11.peg | -
Phosphoglycerate Kinase | 3-Phospho-D-glycerate + ATP ⇌ 3-Phospho-D-glyceroyl phosphate + ADP | cytoplasm | 2.7.2.3 | 626939.3.1323_30.peg | -
Fructose-Bisphosphatase | D-Fructose 1,6-bisphosphate + H2O → D-Fructose 6-phosphate + phosphate | cytoplasm | 3.1.3.11 | 626939.3.1519_10.peg | -
beta-D-Glucose 6-phosphate ketol-isomerase | beta-D-glucose 6-phosphate ⇌ D-Fructose 6-phosphate | cytoplasm | 5.3.1.9 | 626939.3.peg.300 | -
Phosphofructokinase | ATP + D-Fructose 6-phosphate → ADP + D-Fructose 1,6-bisphosphate + H+ | cytoplasm | 2.7.1.11 | 626939.3.972_22.peg | -
Glucose-6-Phosphate Isomerase | D-Glucose 6-phosphate ⇌ D-Fructose 6-phosphate | cytoplasm | 5.3.1.9 | 626939.3.300_27.peg | -
Phosphofructokinase | ATP + D-Tagatose 6-phosphate → ADP + H+ + D-Tagatose 1,6-biphosphate | cytoplasm | 2.7.1.11 | 626939.3.peg.1586 or 626939.3.peg.972 | -
Phosphoglycerate Mutase | D-Glycerate 2-phosphate ⇌ 3-Phospho-D-glycerate | cytoplasm | 5.4.2.1, 5.4.2.11, 5.4.2.12 | 626939.3.1115_33.peg | -
Phosphoglucomutase | D-Glucose 1-phosphate ⇌ D-Glucose 6-phosphate | cytoplasm | 5.4.2.2, 5.4.2.5, 5.4.2.8 | - | -
alpha-D-Glucose 6-phosphate ketol-isomerase | D-Glucose 6-phosphate ⇌ beta-D-glucose 6-phosphate | cytoplasm | 5.3.1.9 | 626939.3.peg.300 | -

Subsystem: Glycolysis/gluconeogenesis